# ATP-dependent chromatin remodeling - Rhynchophorus ferrugineus (red palm weevil)
KEGG pathway rfg03082
Organism: Rhynchophorus ferrugineus (red palm weevil) (Eukaryotes > Animals > Insects > Coleoptera)
Projected from a reference pathway through KEGG orthologs, so not all of it need apply to this organism.
Class: Genetic Information Processing > Chromosome

Genes:
- Chrac-14 (143198551): (RefSeq) DNA polymerase epsilon subunit 3 Chrac-14 [K02326; EC 2.7.7.7]
- pont (143199967): (RefSeq) ruvB-like helicase pontin [K04499; EC 5.6.2.4]
- Uch-L5 (143199170): ubiquitin carboxyl-terminal hydrolase L5 [K05610; EC 3.4.19.12]
- 143193295: actin, cytoplasmic [K05692]
- 143194020: actin-5C [K05692]
- 143198225: actin, muscle [K05692]
- 143199063: actin, muscle-like [K05692]
- HDAC1 (143203373): (RefSeq) histone deacetylase 1 [K06067; EC 3.5.1.98]
- Nipped-A (143193270): (RefSeq) transcription-associated protein Nipped-A isoform X1 [K08874]
- 143193271: transcription-associated protein 1-like [K08874]
- Pho (143192818): uncharacterized protein LOC143192818 [K09201]
- Caf1-55 (143202241): histone-binding protein RBBP4 [K10752]
- 143205873: chromatin assembly factor 1 p55 subunit-like isoform X1 [K10752]
- 143205874: chromatin assembly factor 1 p55 subunit-like [K10752]
- 143205876: histone-binding protein RBBP4-like [K10752]
- 143205877: histone-binding protein RBBP4-like [K10752]
- 143205878: chromatin assembly factor 1 p55 subunit-like [K10752]
- 143205898: chromatin assembly factor 1 p55 subunit-like [K10752]
- His2Av (143190543): (RefSeq) histone H2A variant [K11251]
- 143198824: histone H2A [K11251]
- 143205439: histone H2A-like [K11251]
- 143205448: histone H2A-like [K11251]
- 143205457: histone H2A-like [K11251]
- 143205475: histone H2A-like [K11251]
- 143205524: histone H2A-like [K11251]
- 143205554: histone H2A-like [K11251]
- 143205561: histone H2A-like [K11251]
- 143205565: histone H2A-like [K11251]
- 143205582: histone H2A-like [K11251]
- 143205589: histone H2A-like [K11251]
- Tip60 (143204632): (RefSeq) histone acetyltransferase Tip60 isoform X1 [K11304; EC 2.3.1.48]
- Ing3 (143191712): (RefSeq) inhibitor of growth family, member 3 [K11319]
- Brd8 (143196498): (RefSeq) bromodomain containing 8 [K11321]
- E(Pc) (143201704): (RefSeq) enhancer of Polycomb isoform X1 [K11322]
- DMAP1 (143201246): (RefSeq) DNA methyltransferase 1 associated protein 1 isoform X1 [K11324]
- rept (143192499): (RefSeq) ruvB-like helicase 2 rept [K11338; EC 5.6.2.3]
- MRG15 (143195579): (RefSeq) mortality factor 4-like [K11339]
- Gas41 (143191047): (RefSeq) YEATS domain-containing protein 4 Gas41 [K11341]
- MrgBP (143201359): (RefSeq) MRG/MORF4L binding protein [K11343]
- Eaf6 (143202949): (RefSeq) chromatin modification-related protein EAF6/MEAF6 isoform X1 [K11344]
- MBD-like (143191289): (RefSeq) methyl-CpG-binding domain protein 2 [K11590]
- Mi-2 (143199688): (RefSeq) chromodomain-helicase-DNA-binding protein Mi-2 homolog isoform X1 [K11643; EC 5.6.2.-]
- 143206691: ATP-dependent helicase brm-like isoform X1 [K11647; EC 5.6.2.-]
- 143206692: ATP-dependent helicase brm-like isoform X1 [K11647; EC 5.6.2.-]
- Snr1 (143194004): (RefSeq) SWI/SNF related, matrix associated, actin dependent regulator of chromatin, subfamily b, member 1 [K11648]
- mor (143197740): (RefSeq) SWI/SNF- related protein mor isoform X1 [K11649]
- Bap60 (143190450): (RefSeq) brahma-associated protein 60 isoform X1 [K11650]
- Bap111 (143204906): (RefSeq) brahma associated protein 111kD isoform X1 [K11651]
- Bap55 (143190260): (RefSeq) brahma associated protein 55kD [K11652]
- 143197630: actin-like protein 6B isoform X1 [K11652]
- osa (143197458): (RefSeq) trithorax group protein osa isoform X1 [K11653]
- Iswi (143204811): (RefSeq) nucleosome-remodeling ATPase imitation SWI [K11654; EC 5.6.2.-]
- Acf (143201204): (RefSeq) ATP-dependent chromatin assembly factor large subunit isoform X1 [K11655]
- Chrac-16 (143198611): (RefSeq) chromatin accessibility complex protein 1 [K11656]
- MTA1-like (143196034): (RefSeq) metastasis associated 1-like isoform X1 [K11660]
- dom (143190060): (RefSeq) domino helicase [K11661; EC 5.6.2.-]
- Arp6 (143203491): (RefSeq) actin-related protein 6 [K11662]
- 143206931: zinc finger HIT domain-containing protein 1 [K11663]
- YL-1 (143195122): (RefSeq) vacuolar protein sorting-associated protein YL-1 [K11664]
- Ino80 (143197636): (RefSeq) chromatin-remodeling ATPase INO80 [K11665; EC 5.6.2.-]
- 143200703: INO80 complex subunit B [K11666]
- 143204976: INO80 complex subunit C [K11667]
- l(3)L1231 (143195776): (RefSeq) zf-C3Hc3H domain-containing lethal (3) L1231 isoform X1 [K11668]
- 143198556: uncharacterized protein LOC143198556 [K11669]
- 143194432: uncharacterized protein LOC143194432 [K11671]
- Arp5 (143190626): (RefSeq) actin-related protein 5 isoform X1 [K11672]
- Arp8 (143196507): (RefSeq) actin-related protein 8 [K11673]
- Rcd5 (143198809): (RefSeq) microspherule protein Rcd5 [K11674]
- 143198575: uncharacterized protein LOC143198575 [K11680]
- Brd7-9 (143192629): (RefSeq) bromodomain containing 7/9 [K11723]
- Nurf-38 (143190341): (RefSeq) inorganic pyrophosphatase Nurf-38 isoform X1 [K11726; EC 3.6.1.1]
- E(bx) (143199340): (RefSeq) nucleosome-remodeling factor subunit NURF301 E(bx) isoform X1 [K11728]
- polybromo (143195323): (RefSeq) protein polybromo isoform X1 [K11757]
- Bap170 (143194431): (RefSeq) brahma associated protein 170kD isoform X1 [K11765]
- d4 (143204139): (RefSeq) double PHD fingers d4 isoform X1 [K13196]
- simj (143201411): (RefSeq) transcriptional repressor p66-beta simjang isoform X1 [K23194]
- 143202450: BPTF-associated chromatin complex component 1 [K23406]
- BCL7-like (143200271): (RefSeq) chromatin remodeling complex subunit BCL7B-like protein [K25605]
- dikar (143204045): (RefSeq) CECR2 histone acetyl-lysine reader dikar isoform X1 [K25830]
- tou (143201452): (RefSeq) bromodomain adjacent to zinc finger domain 2B toutatis isoform X1 [K26167]
- 143196149: cyclin-dependent kinase 2-associated protein 1-like [K26454]
